# Araip.IBY8N targets

Organism: Arachis ipaensis
Source: PlantRegMap
Method: promoter scan with the factor's binding motif, no further support

Genes with the motif in their promoter (617):
Araip.000WR, Araip.00PHC, Araip.01B8K, Araip.01BAF, Araip.028PN, Araip.0299L, Araip.03APC, Araip.03R2S, Araip.05LVU, Araip.06FC6, Araip.06R78, Araip.08ZWX, Araip.09ASW, Araip.09UES, Araip.0B03Z, Araip.0JB6H, Araip.0L45L, Araip.0W0BL, Araip.10LWC, Araip.119W8, Araip.13D8C, Araip.16X0V, Araip.1A8AW, Araip.1F20G, Araip.1FD8A,
Araip.1TK5T, Araip.1Y3CQ, Araip.1Z8CN, Araip.208KG, Araip.21H8I, Araip.21TTJ, Araip.24C0M, Araip.252QI, Araip.27007, Araip.27WHF, Araip.294I0, Araip.294KR, Araip.2AM5I, Araip.2AW7M, Araip.2B8AE, Araip.2E9Q0, Araip.2FG6G, Araip.2I5PU, Araip.2J7JQ, Araip.2PV38, Araip.2Q11V, Araip.2R38I, Araip.2S1IF, Araip.2U4MN, Araip.2V20F,
Araip.2YP2G, Araip.3269G, Araip.3330L, Araip.36N6E, Araip.37KVD, Araip.37P6N, Araip.3BD5Q, Araip.3GE90, Araip.3H60I, Araip.3M2P9, Araip.3N29E, Araip.3P183, Araip.3V2GW, Araip.3W21Y, Araip.3W43M, Araip.3XA8B, Araip.3Y88U, Araip.3Z393, Araip.408MX, Araip.40N3F, Araip.417FY, Araip.430KJ, Araip.45E81, Araip.467WI, Araip.46KIA,
Araip.487D3, Araip.48ER9, Araip.494RG, Araip.4D0TN, Araip.4F1IC, Araip.4H0IN, Araip.4K7Z6, Araip.4M5PN, Araip.4N35P, Araip.4R5K7, Araip.4R61W, Araip.4S4HU, Araip.4X46T, Araip.4XG6H, Araip.4XU7T, Araip.4Y3B5, Araip.4YG6Z, Araip.50XUH, Araip.51M35, Araip.51MSV, Araip.52J1B, Araip.52YBX, Araip.53PAF, Araip.5450Y, Araip.56JEG,
Araip.57C5G, Araip.585WZ, Araip.59ZNY, Araip.5ED43, Araip.5GE39, Araip.5HF3X, Araip.5IM42, Araip.5JH6G, Araip.5L26Y, Araip.5M5FV, Araip.5RS6R, Araip.5T1QZ, Araip.5W4XZ, Araip.5YM5M, Araip.5YX35, Araip.5ZY74, Araip.607JH, Araip.61AXJ, Araip.622ZX, Araip.6329V, Araip.673NH, Araip.678U4, Araip.6999N, Araip.69UA7, Araip.69WKH,
Araip.6C7DA, Araip.6FW03, Araip.6IR4X, Araip.6L5YH, Araip.6PB7B, Araip.6Q4X9, Araip.6TB90, Araip.6X7DN, Araip.704CD, Araip.71CS3, Araip.725QY, Araip.72N6Y, Araip.72NB4, Araip.73M7U, Araip.73UW5, Araip.77JHK, Araip.77NJ9, Araip.7909R, Araip.79P5T, Araip.7A4AR, Araip.7HP1R, Araip.7HW0W, Araip.7JG0P, Araip.7KB28, Araip.7KX39,
Araip.7RL7S, Araip.7Y2VU, Araip.7Z0C2, Araip.80ISG, Araip.817H3, Araip.842WX, Araip.85GZD, Araip.88K8I, Araip.8AS8B, Araip.8B7Q1, Araip.8DG38, Araip.8G26U, Araip.8HP2H, Araip.8JC8L, Araip.8L8DB, Araip.8X9EN, Araip.90V1Z, Araip.92SR5, Araip.95C8Z, Araip.95PVD, Araip.96VPP, Araip.97XAF, Araip.98GGN, Araip.98IV4, Araip.98UU3,
Araip.99KY6, Araip.99Z5P, Araip.9D8G8, Araip.9F3EW, Araip.9G4LV, Araip.9G54X, Araip.9NZ8C, Araip.9Q1HG, Araip.9RV2Z, Araip.9U1BD, Araip.A1KWI, Araip.A3V01, Araip.A5AHR, Araip.A5G20, Araip.A629F, Araip.A70M4, Araip.AA00I, Araip.AA42A, Araip.AA62Z, Araip.AD6ID, Araip.AER6S, Araip.AFJ5V, Araip.AL44I, Araip.AS6HF, Araip.AT3CE,
Araip.AUQ13, Araip.AY0E9, Araip.AY1UH, Araip.B0X6L, Araip.B24BJ, Araip.B37W0, Araip.B3QST, Araip.B5565, Araip.B6BVQ, Araip.B8XPZ, Araip.B9RM0, Araip.B9S1X, Araip.BCA9V, Araip.BFL4V, Araip.BJK02, Araip.BT0Z2, Araip.BZ40J, Araip.C0SVX, Araip.C3KYB, Araip.C5145, Araip.C61HQ, Araip.C70U7, Araip.C7I73, Araip.C94SG, Araip.CDM9V,
Araip.CF7A6, Araip.CFV17, Araip.CG626, Araip.CLW13, Araip.CN5UC, Araip.CP2BE, Araip.CS3IA, Araip.CT0LW, Araip.CU4DG, Araip.D0M9M, Araip.D13W8, Araip.D1704, Araip.D3945, Araip.D4AHC, Araip.D6I05, Araip.D8MQT, Araip.DH05A, Araip.DH1E6, Araip.DI2X4, Araip.DK4JW, Araip.DLP63, Araip.DNL7I, Araip.DTV70, Araip.DW12Y, Araip.DXV2X,
Araip.DY7BJ, Araip.DZ5A7, Araip.E06CP, Araip.E0MGA, Araip.E0QIV, Araip.E15FG, Araip.E2W3H, Araip.E6TMS, Araip.E79TS, Araip.E8ET3, Araip.E9NVA, Araip.ED9LT, Araip.EG81N, Araip.EH6F9, Araip.EHF60, Araip.EIT20, Araip.EJ22R, Araip.EK9Q1, Araip.EU837, Araip.EW6WZ, Araip.EXM1L, Araip.EZ6CJ, Araip.F0A0Y, Araip.F3AB2, Araip.F4M98,
Araip.F8EPN, Araip.FB0AM, Araip.FD86Q, Araip.FH4VX, Araip.FH8GS, Araip.FL29K, Araip.FL2GC, Araip.FL8RE, Araip.FQ1N0, Araip.FSP6P, Araip.FUI9M, Araip.FUN7F, Araip.FVW1W, Araip.FY58Y, Araip.G17U9, Araip.G27IP, Araip.G3R6I, Araip.G4DKZ, Araip.G5G6P, Araip.G6LPB, Araip.G7G7X, Araip.G9TAD, Araip.GHH45, Araip.GJZ9T, Araip.GM42W,
Araip.GQX1K, Araip.GVP4D, Araip.GY43F, Araip.GY8MM, Araip.H00Y0, Araip.H0K9H, Araip.H1RCV, Araip.H3LYB, Araip.H9EMM, Araip.HC8CQ, Araip.HCG81, Araip.HCY2R, Araip.HL278, Araip.HPX5B, Araip.HSJ5E, Araip.HX49L, Araip.I066E, Araip.I12ZR, Araip.I2AAU, Araip.I2QPU, Araip.I2Y83, Araip.I473K, Araip.I5XHJ, Araip.I6ZEN, Araip.I71NT,
Araip.I7KQL, Araip.I7QPS, Araip.I87AY, Araip.I8K0M, Araip.I9BE2, Araip.IBV65, Araip.ID7PI, Araip.IFR9U, Araip.IHM6Q, Araip.IHN3B, Araip.II3G2, Araip.IJ6VM, Araip.IM3C8, Araip.IPX7A, Araip.IR09T, Araip.IRU52, Araip.IU6WS, Araip.IW3PK, Araip.IW6NU, Araip.J0ANP, Araip.J0E3T, Araip.J5AML, Araip.J5WWV, Araip.J87U8, Araip.J8D11,
Araip.J9D8Q, Araip.JB0C4, Araip.JI06A, Araip.JI7AG, Araip.JKN5G, Araip.JQJ59, Araip.JUX9V, Araip.K1QG2, Araip.K3BGV, Araip.K3YGW, Araip.K4K8V, Araip.K5AYX, Araip.K6Q3Y, Araip.K7BDB, Araip.K7TP1, Araip.K8PJZ, Araip.K8YR1, Araip.K94XG, Araip.KA3SR, Araip.KBI5C, Araip.KHL6Q, Araip.KI3IL, Araip.KP6Q4, Araip.KPK98, Araip.KU50L,
Araip.KU8TR, Araip.KVV1P, Araip.KWC9T, Araip.L0XYV, Araip.L2R4X, Araip.L2VKJ, Araip.L2Y6E, Araip.L30XI, Araip.L4WNC, Araip.L59UX, Araip.L5R5Y, Araip.L6WV9, Araip.L7IFT, Araip.L8675, Araip.L8S08, Araip.LA8PT, Araip.LG7R1, Araip.LM8R6, Araip.LN992, Araip.LP063, Araip.LV1NA, Araip.LX88W, Araip.LY7U3, Araip.LYL70, Araip.M38YS,
Araip.M6LNR, Araip.M76HW, Araip.M800H, Araip.M94TQ, Araip.MC3E6, Araip.MCW46, Araip.MH15E, Araip.MIK3D, Araip.MJ3PE, Araip.MJE46, Araip.ML89K, Araip.MMI3Z, Araip.MP2QY, Araip.MP5BD, Araip.MQ6LT, Araip.MU5XW, Araip.N19AG, Araip.N3MV4, Araip.N419E, Araip.N4ZGK, Araip.N6QWM, Araip.N8071, Araip.N90RH, Araip.N9ZCQ, Araip.NA1KX,
Araip.NBK0L, Araip.NFG02, Araip.NI5B3, Araip.NT3MQ, Araip.NV80N, Araip.P1M0F, Araip.P2G41, Araip.P36ID, Araip.P5CS5, Araip.P5Z86, Araip.P78H4, Araip.P7XGH, Araip.P8LY7, Araip.P8M4I, Araip.P8N0C, Araip.P9TH1, Araip.PCQ6A, Araip.PF19Z, Araip.PS258, Araip.Q1SAR, Araip.Q1T74, Araip.Q4B2P, Araip.Q5JY6, Araip.Q617L, Araip.Q659J,
Araip.Q8LR5, Araip.QA54P, Araip.QAB9D, Araip.QB1DK, Araip.QCU45, Araip.QDN6F, Araip.QFH27, Araip.QH04E, Araip.QH6EA, Araip.QIP2H, Araip.QLQ9F, Araip.QP301, Araip.QRM5F, Araip.QV27Z, Araip.R1GNQ, Araip.R2VR0, Araip.R4DLF, Araip.R569J, Araip.R5GXF, Araip.R5S93, Araip.R7SWT, Araip.R8SCL, Araip.RGR92, Araip.RN5HV, Araip.RRN58,
Araip.RU9MC, Araip.RW6GJ, Araip.RWC6Y, Araip.S0EN6, Araip.S2UIX, Araip.S34R7, Araip.S5HFC, Araip.S5MJW, Araip.S70M7, Araip.S7AV6, Araip.S87F1, Araip.S8MSL, Araip.S909G, Araip.S9G3C, Araip.SHF9D, Araip.SID2L, Araip.SJE5I, Araip.SN6C5, Araip.SP8PR, Araip.SS53P, Araip.ST3FG, Araip.STA12, Araip.SU2LE, Araip.SV2QM, Araip.SXZ2P,
Araip.SYG2D, Araip.T11BB, Araip.T1X5V, Araip.T4LYM, Araip.T5YYS, Araip.TB50A, Araip.TB7YD, Araip.TG4Z7, Araip.TG91L, Araip.TGR1I, Araip.TJ4SI, Araip.TRT2Z, Araip.TSX3Z, Araip.TXW4U, Araip.TY0LX, Araip.TZ0PA, Araip.U01VN, Araip.U10U7, Araip.U4G5V, Araip.U55RN, Araip.U5I4Z, Araip.U5XUF, Araip.U73QL, Araip.U7DKE, Araip.U7W0W,
Araip.U7ZVD, Araip.U8TZA, Araip.U9F5Y, Araip.UDM6V, Araip.UE2NL, Araip.UHM0G, Araip.UHZ8X, Araip.US39G, Araip.UTR0G, Araip.UUZ6A, Araip.UZ8T0, Araip.V71CC, Araip.V78AG, Araip.V8NNN, Araip.V9KXJ, Araip.VA90H, Araip.VBU78, Araip.VD9Z2, Araip.VF7I3, Araip.VN0JI, Araip.VP0WU, Araip.VQ2MK, Araip.VQB27, Araip.VX1WS, Araip.VZ3WQ,
Araip.VZC42, Araip.W0UB8, Araip.W2R6A, Araip.W3HL3, Araip.W3VCN, Araip.W61UJ, Araip.W7ZUF, Araip.WCG4F, Araip.WGY3Q, Araip.WNZ5A, Araip.WVF03, Araip.WY33Y, Araip.X3G2J, Araip.X3PJD, Araip.X58QR, Araip.X6M7Y, Araip.X7U4U, Araip.X8XB2, Araip.X96VU, Araip.XAU4Q, Araip.XG2PM, Araip.XH0KD, Araip.XH5BY, Araip.XH5YD, Araip.XHZ99,
Araip.XL5H0, Araip.XPP90, Araip.XTW4A, Araip.XWZ46, Araip.Y03J3, Araip.Y2C9L, Araip.Y346W, Araip.Y4C88, Araip.Y4YKI, Araip.Y4ZCC, Araip.Y69WY, Araip.Y7D1W, Araip.Y7Q40, Araip.YA0CB, Araip.YAU7R, Araip.YBQ1X, Araip.YBY9J, Araip.YC6V5, Araip.YE7U5, Araip.YF5UN, Araip.YFN5K, Araip.YGP4J, Araip.YLP7A, Araip.YM46W, Araip.YX41Q,
Araip.YYW3B, Araip.Z1IJI, Araip.Z28W1, Araip.Z3KJR, Araip.Z8I6B, Araip.Z9ZVV, Araip.ZD91Z, Araip.ZD9NB, Araip.ZH9N0, Araip.ZJ59B, Araip.ZL723, Araip.ZQ3Q0, Araip.ZQB52, Araip.ZS9AU, Araip.ZSW6F, Araip.ZW3NP, Araip.ZZ7D4
